A KEGG organism pathway
Organism: Cellulosimicrobium protaetiae (Prokaryotes > Bacteria > Actinomycetota > Cellulosimicrobium)
Projected from a reference pathway through KEGG orthologs, so not all of it need apply to this organism.

Reactions
  Daidzin => Daidzein. Daidzin + H2O <=> Daidzein + beta-D-Glucose (R13051, EC 3.2.1.21). Catalysed by beta-glucosidase: FIC82_018195, FIC82_005290; beta-glucosidase: FIC82_002355, FIC82_007500, FIC82_008250.
  Genistin => Genistein. Genistin + H2O <=> Genistein + beta-D-Glucose (R13052, EC 3.2.1.21). Catalysed by beta-glucosidase: FIC82_018195, FIC82_005290; beta-glucosidase: FIC82_002355, FIC82_007500, FIC82_008250.
  Isoquercitrin => Quercetin. Isoquercitrin + H2O <=> Quercetin + beta-D-Glucose (R13065, EC 3.2.1.21). Catalysed by beta-glucosidase: FIC82_018195, FIC82_005290; beta-glucosidase: FIC82_002355, FIC82_007500, FIC82_008250.
  Naringenin 7-O-beta-D-glucoside => Naringenin. Naringenin 7-O-beta-D-glucoside + H2O <=> Naringenin + beta-D-Glucose (R13081, EC 3.2.1.21). Catalysed by beta-glucosidase: FIC82_018195, FIC82_005290; beta-glucosidase: FIC82_002355, FIC82_007500, FIC82_008250.

Name of this pathway: Degradation of flavonoids - Cellulosimicrobium protaetiae
KEGG pathway cprt00946
Class: Metabolism > Biosynthesis of other secondary metabolites
